Pathway: Mismatch repair - Oryctolagus cuniculus (rabbit)
KEGG pathway ocu03430
Organism: Oryctolagus cuniculus (rabbit) (Eukaryotes > Animals > Mammals > Lagomorpha)
Derived from the reference map by orthology, which does not show that the pathway is active here.
Class: Genetic Information Processing > Replication and repair

DNA mismatch repair (MMR) is a highly conserved biological pathway that plays a key role in maintaining genomic stability. MMR corrects DNA mismatches generated during DNA replication, thereby preventing mutations from becoming permanent in dividing cells. MMR also suppresses homologous recombination and was recently shown to play a role in DNA damage signaling. Defects in MMR are associated with genome-wide instability, predisposition to certain types of cancer including HNPCC, resistance to certain chemotherapeutic agents, and abnormalities in meiosis and sterility in mammalian systems. The Escherichia coli MMR pathway has been extensively studied and is well characterized. In E. coli, the mismatch-activated MutS-MutL-ATP complex licenses MutH to incise the nearest unmethylated GATC sequence. UvrD and an exonuclease generate a gap. This gap is filled by pol III and DNA ligase. The GATC sites are then methylated by Dam. Several human MMR proteins have been identified based on their homology to E. coli MMR proteins. These include human homologs of MutS and MutL. Although E. coli MutS and MutL proteins are homodimers, human MutS and MutL homologs are heterodimers. The role of hemimethylated dGATC sites as a signal for strand discrimination is not conserved from E. coli to human. Human MMR is presumed to be nick-directed in vivo, and is thought to discriminate daughter and template strands using a strand-specific nick.

## Genes
SSBP1 (100008866): single stranded DNA binding protein 1 [K03111]
PMS2 (100355997): PMS1 homolog 2, mismatch repair system component [K10858]
MLH1 (100337912): mutL homolog 1 [K08734]
MSH6 (100351645): mutS homolog 6 [K08737]
MSH2 (103347805): mutS homolog 2 [K08735]
MSH3 (100337807): mutS homolog 3 [K08736]
MLH3 (100339094): mutL homolog 3 [K08739]
RFC1 (100352565): replication factor [K10754]

## Related pathways
Colorectal cancer

## References
Jiricny J. The multifaceted mismatch-repair system. Nat Rev Mol Cell Biol 7:335-46 (2006) doi:10.1038/nrm1907
Li GM. Mechanisms and functions of DNA mismatch repair. Cell Res 18:85-98 (2008) doi:10.1038/cr.2007.115
Marti TM et al. DNA mismatch repair and mutation avoidance pathways. J Cell Physiol 191:28-41 (2002) doi:10.1002/jcp.10077
Ikejima M and Shimada T. [Molecular mechanism of mismatch repair] Tanpakushitsu Kakusan Koso 46:1124-9 (2001)
